# Amygdalobacter indicium CHIC02 1186E3-8

Carbohydrate-active enzymes of this genome, by CAZy family (locus or protein name [GenBank protein]).
Taxonomy ID: 3029272
Lineage: cellular organisms; Bacteria; Bacillati; Bacillota; Clostridia; Eubacteriales; Oscillospiraceae; Amygdalobacter
Glycoside Hydrolases (GH) in 19 proteins; GlycosylTransferases (GT) in 7 proteins; Carbohydrate Esterases (CE) in 1 proteins; Carbohydrate-Binding Modules (CBM) in 6 proteins

GH2
  PYS61_00940 [WEG35759.1]
GH13
  PYS61_04360 (GlgB) [WEG35173.1]
  PYS61_04585 [WEG35216.1]
GH29
  PYS61_00595 [WEG35693.1]
GH31
  PYS61_05800 [WEG35441.1]
  PYS61_03345 [WEG34995.1]
GH36
  PYS61_01015 [WEG35774.1]
GH65
  PYS61_03310 [WEG34988.1]
GH73
  PYS61_03030 [WEG36158.1]
GH77
  PYS61_03025 (MalQ) [WEG36157.1]
GH95
  PYS61_00580 [WEG35690.1]
GH123
  PYS61_05795 [WEG35440.1]
GH125
  PYS61_03315 [WEG34989.1]
GH170
  PYS61_03170 [WEG36179.1]
GT2
  PYS61_05540 [WEG35392.1]
  PYS61_06130 [WEG35500.1]
  PYS61_02000 [WEG35967.1]
GT5
  PYS61_03840 (GlgA) [WEG35082.1]
GT28
  PYS61_01665 (MurG) [WEG35900.1]
GT35
  PYS61_06600 [WEG35578.1]
GT51
  PYS61_03635 [WEG35045.1]
CE9
  PYS61_05245 (NagA) [WEG35337.1]
CBM34+GH13
  PYS61_02195 (fragment) [WEG36002.1]
  PYS61_00645 [WEG35703.1]
CBM40+GH33
  PYS61_04530 [WEG35205.1]
CBM41+CBM41+CBM41+CBM48+GH13
  PYS61_01850 (PulA) [WEG35937.1]
CBM48+GH13
  PYS61_06595 (PulA) [WEG35577.1]